EMBL GEMs Robiginitomaculum antarcticum DSM 21748, a genome-scale metabolic model of Robiginitomaculum antarcticum DSM 21748: subsystems with one or two reactions
The model file names no subsystems; reactions are grouped by the subsystem or pathway that their identifiers have in BiGG, VMH, KEGG or MetaCyc, so a group may be only a fragment of its pathway.

Nucleotide Metabolism
1. Adenylate kinase (Inorganic triphosphate), EC 2.7.4.3
   AMP + Inorganic triphosphate ⇌ ADP + Diphosphate  (cytosol)
   Genes: WP_017931358.1
2. CTP synthase  NH3, EC 6.3.4.2
   ATP + Ammonium + UTP → ADP + CTP + 2 H+ + Phosphate  (cytosol)
   Genes: WP_026147727.1

Nucleotides
1. Adenylate kinase (d form)
   DAMP + DATP ⇌ 2 DADP  (cytosol)
   Genes: WP_017931358.1
2. Sulfate adenylyltransferase, EC 2.7.7.4
   ATP + H+ + Sulfate → Adenosine 5'-phosphosulfate + Diphosphate  (cytosol)
   Genes: WP_017930434.1 and WP_026147717.1

Coenzymes and prosthetic groups
1. 4 amino 5 hydroxymethyl 2 methylpyrimidine synthetase
   5-amino-1-(5-phospho-D-ribosyl)imidazole + H2O → 4-Amino-5-hydroxymethyl-2-methylpyrimidine + Glycolaldehyde + 0.5 O2 + Phosphate  (cytosol)
   Genes: WP_017931727.1

Purine metabolism (De novo)
1. Phosphoribosylaminoimidazole carboxylase  ATP dependent
   5-amino-1-(5-phospho-D-ribosyl)imidazole + ATP + CO2 + H2O → 5-amino-1-(5-phospho-D-ribosyl)imidazole-4-carboxylate + ADP + 2 H+ + Phosphate  (cytosol)
   Genes: WP_017932065.1 and WP_017932066.1

TCA cycle
1. Pyruvate dehydrogenase (dihydrolipoamide dehydrogenase) reversible, EC 1.8.1.4
   Nicotinamide adenine dinucleotide + Dihydrolipoamide → H+ + Nicotinamide adenine dinucleotide - reduced + Lipoamide  (cytosol)
   Genes: WP_017931978.1 or WP_017932590.1
2. Oxoglutarate dehydrogenase (lipoamide), EC 1.2.4.2
   2-Oxoglutarate + H+ + Lipoamide ⇌ CO2 + S Succinyldihydrolipoamide  (cytosol)
   Genes: WP_017932593.1

Glycerolipid metabolism
1. Alcohol dehydrogenase  glycerol  NADP, EC 1.1.1.72
   D-Glyceraldehyde + H+ + Nicotinamide adenine dinucleotide phosphate - reduced → Glycerol + Nicotinamide adenine dinucleotide phosphate  (cytosol)
   Genes: WP_026147877.1

Redox Metabolism
1. Peroxidase (multiple substrates), EC 1.11.1.7
   Hydrogen peroxide + Methanol → Formaldehyde + 2 H2O  (cytosol)
   Genes: WP_017931037.1
2. Aldehyde dehydrogenase  formaldehyde  NAD, EC 1.2.1.46
   Formaldehyde + H2O + Nicotinamide adenine dinucleotide → Formate + 2 H+ + Nicotinamide adenine dinucleotide - reduced  (cytosol)
   Genes: WP_017930762.1

Purine metabolism
1. Allantoin transport in via proton symport
   Allantoin [extracellular space] + H+ [extracellular space] ⇌ Allantoin [cytosol] + H+ [cytosol]
2. Deoxyguanosine kinase, EC 2.7.1.113, 2.7.1.145, 2.7.1.74
   ATP + Deoxyguanosine → ADP + DGMP + H+  (cytosol)

Alternate Carbon and Nitrogen source, Amines and Polyamines Metabolism
1. Betaine-aldehyde dehydrogenase, EC 1.2.1.8
   Betaine aldehyde + H2O + Nicotinamide adenine dinucleotide phosphate → Glycine betaine + 2 H+ + Nicotinamide adenine dinucleotide phosphate - reduced  (cytosol)
2. CHOLINE-SULFATASE-RXN, EC 3.1.6.6
   H2O + Choline sulfate → Choline + H+ + Sulfate  (cytosol)
   Genes: WP_017930705.1

Starch and sucrose metabolism
1. Beta-glucosidase, EC 3.2.1.74
   H2O + Cellobiose → 2 D-Glucose  (cytosol)
   Genes: WP_017930908.1

Aromatic Compound degradation
1. Benzoylsuccinyl-CoA thiolase
   Coenzyme A + 4 H+ + O-Succinylbenzoyl-CoA ⇌ Succinyl-CoA + Benzoyl-CoA  (cytosol)
2. Succinyl:benzoate CoA transferase
   4 H+ + Succinyl-CoA + Benzoate ⇌ Succinate + Benzoyl-CoA  (cytosol)

Aromatic Compounds Degradation, Toluene Pathway
1. Catechol 2 3 dioxygenase, EC 1.13.11.2
   O2 + Catechol → 2-Hydroxymuconate semialdehyde  (cytosol)
   Genes: WP_017930871.1
2. 2 hydroxymuconic semi aldehyde, EC 3.7.1.9
   H2O + 2-Hydroxymuconate semialdehyde → Formate + 2 H+ + 2-Oxopent-4-enoate  (cytosol)

Cellulose Metabolism
1. Celluase
   2 H2O + Cellulose (n=6 repeating units) → 3 Cellobiose  (cytosol)

Other Amino Acid Metabolism
1. Choline dehydrogenase, EC 1.1.1.1
   Choline + Nicotinamide adenine dinucleotide → Betaine aldehyde + H+ + Nicotinamide adenine dinucleotide - reduced  (cytosol)
   Genes: WP_017931062.1 or WP_017931895.1

Folate biosynthesis
1. Dihydroneopterin aldolase
   Dihydroneopterin → Glycolaldehyde + 2 Amino 4 hydroxy 6 hydroxymethyl 7 8 dihydropteridine  (cytosol)
2. Dihydropteroate synthase
   4-Aminobenzoate + 2 Amino 4 hydroxy 6 hydroxymethyl 7 8 dihydropteridine → Dihydropteroate + H2O  (cytosol)
   Genes: WP_083898998.1

Riboflavin metabolism
1. GTP cyclohydrolase II
   GTP + 3 H2O → Formate + 2 H+ + Diphosphate + 2 5 Diamino 6 hydroxy 4 5 phosphoribosylamino pyrimidine  (cytosol)
   Genes: WP_017930406.1
2. Diaminohydroxyphosphoribosylaminopyrimidine deaminase
   H+ + H2O + 2 5 Diamino 6 hydroxy 4 5 phosphoribosylamino pyrimidine → 5-Amino-6-(5'-phosphoribosylamino)uracil + Ammonium  (cytosol)
   Genes: WP_017930404.1

Tetrahydrobiopterin
1. 6,7-dihydropteridine reductase, EC 1.5.1.34
   H+ + Nicotinamide adenine dinucleotide - reduced + 6,7-Dihydrobiopterin → Nicotinamide adenine dinucleotide + Tetrahydrobiopterin  (cytosol)

Photosynthesis
1. Ferredoxin---NADP+ reductase, EC 1.18.1.2
   H+ + Nicotinamide adenine dinucleotide phosphate + 2 Reduced ferredoxin ⇌ Nicotinamide adenine dinucleotide phosphate - reduced + 2 Oxidized ferredoxin  (cytosol)

One carbon pool by folate
1. Glycine cleavage complex, EC 2.1.2.10
   5,6,7,8-Tetrahydrofolate + S Aminomethyldihydrolipoylprotein → 5,10-Methylenetetrahydrofolate + Ammonium + Dihydrolipolprotein  (cytosol)

Galactose metabolism
1. Beta-glucuronidase (tryptophanyl)
   H2O + Tryptophanyl-beta-D-glucuronide → D-Glucuronate + H+ + L-Tryptophan  (cytosol)
2. Glucuronosyltransferase (tryptophanyl)
   L-Tryptophan + UDP-D-glucuronate ⇌ UDP + Tryptophanyl-beta-D-glucuronide  (cytosol)

Putative Transporters
1. D-glucarate transport via proton symport, reversible
   D-Glucarate [extracellular space] + H+ [extracellular space] ⇌ D-Glucarate [cytosol] + H+ [cytosol]
   Genes: WP_017931787.1

Glucan Metabolism
1. Glucan hydrolysis by beta-1,4- and beta-1,3 glucosidase
   3 H2O + Beta-1,3/1,4-glucan (Barley, n=4, Glc beta1->3,4 Glc) → 4 D-Glucose  (cytosol)
   Genes: WP_017930206.1 or WP_017930908.1
2. Glucan hydrolysis by beta-1,4- and beta-1,3 glucosidase
   5 H2O + Beta-1,3/1,4-glucan (Barley, n=6, Glc beta1->3,4 Glc) → 6 D-Glucose  (cytosol)
   Genes: WP_017930206.1 or WP_017930908.1

Pyrimidine metabolism
1. ITP:cytidine 5'-phosphotransferase, EC 2.7.1.48
   Cytidine + ITP → CMP + H+ + IDP  (cytosol)
   Genes: WP_017931458.1
2. Uridine kinase (ITP:Uridine), EC 2.7.1.48
   ITP + Uridine → H+ + IDP + UMP  (cytosol)
   Genes: WP_017931458.1

Channel-type facilitator
1. Potassium transport out via proton antiport
   Potassium [cytosol] + H+ [extracellular space] → H+ [cytosol] + Potassium [extracellular space]
   Genes: WP_017930113.1 or WP_017930117.1 or WP_017930120.1

Anaplerotic Pathway
1. Lactate dehydrogenase
   Menaquinol 8 + 2 Pyruvate + Dihydrolipoyl carrier protein LarG ⇌ 2 D-Lactate + Menaquinone 8 + Lipoyl carrier protein LarG  (cytosol)

Laminarine Metabolism
1. Laminaribiase
   H2O + Laminaribiose → 2 D-Glucose  (cytosol)
   Genes: WP_017930908.1
2. Laminarinase (extracellular)
   14 H2O + Laminarin (n=30 repeat units, beta -1,3 glc) → 15 Laminaribiose  (extracellular space)
   Genes: WP_017930206.1

Inositol phosphate metabolism
1. Myo Inositol 1 phosphate synthase, EC 5.5.1.4
   D-Glucose 6-phosphate → 1D-myo-Inositol 1-phosphate  (cytosol)

1 2 Propanediol Catabolism
1. Methylmalonate-semialdehyde dehydrogenase (propanol), EC 1.2.1.87
   Coenzyme A + Nicotinamide adenine dinucleotide + Propanal ⇌ H+ + Nicotinamide adenine dinucleotide - reduced + Propanoyl-CoA  (cytosol)
   Genes: WP_017931620.1

Inositol Metabolism
1. Methylmalonate-semialdehyde dehydrogenase (malonic semialdehyde), EC 1.2.1.27
   Coenzyme A + Malonate semialdehyde + Nicotinamide adenine dinucleotide → Acetyl-CoA + CO2 + Nicotinamide adenine dinucleotide - reduced  (cytosol)
   Genes: WP_017931620.1

Other
1. Ammomnium proton dissociation
   H+ + Ammonia ⇌ Ammonium  (cytosol)
   Genes: none (spontaneous)

Biomass and maintenance functions
1. Nucleoside-triphosphatase (ATP), EC 3.6.4.9
   ATP + H2O → ADP + H+ + Phosphate  (cytosol)
   Genes: WP_017931368.1 or WP_017931709.1
2. ATP maintenance requirement, EC 3.6.1.15, 3.6.1.3, 3.6.1.5
   ATP + H2O → ADP + H+ + Phosphate  (cytosol)
   Genes: none (spontaneous)

Homogentisate Pathway
1. L-Phenylalanine,tetrahydrobiopterin:oxygen oxidoreductase (4-hydroxylating) Phenylalanine, tyrosine and tryptophan biosynthesis EC:1.14.16.1
   O2 + L-Phenylalanine + Tetrahydrobiopterin → H2O + L-Tyrosine + 6,7-Dihydrobiopterin  (cytosol)
   Genes: WP_017930817.1

Propanoate metabolism
1. Propionyl-CoA carboxylase, EC 6.4.1.3
   ATP + Bicarbonate + Propanoyl-CoA → ADP + H+ + (S)-Methylmalonyl-CoA + Phosphate  (cytosol)
   Genes: WP_017930895.1

Respiration
1. Polyphosphate kinase
   ATP + Diphosphate → ADP + Inorganic triphosphate  (cytosol)
   Genes: WP_017931645.1 or WP_017932689.1
2. Polyphosphate kinase
   ATP + Phosphate → ADP + Diphosphate  (cytosol)
   Genes: WP_017931645.1

Nucleotides and nucleic acids
1. Phosphoribosylformylglycinamidine synthase, EC 6.3.5.3
   ATP + N2-Formyl-N1-(5-phospho-D-ribosyl)glycinamide + L-Glutamine + H2O → ADP + 2-(Formamido)-N1-(5-phospho-D-ribosyl)acetamidine + L-Glutamate + 2 H+ + Phosphate  (cytosol)
   Genes: WP_017930455.1 and WP_017930456.1 and WP_026147719.1

Vitamin B6 metabolism
1. Pyridoxine oxidase, EC 1.4.3.5
   O2 + Pyridoxine → Hydrogen peroxide + Pyridoxal  (cytosol)
   Genes: WP_017930088.1

Glyoxylate and dicarboxylate metabolism
1. Serine-glyoxilate aminotransferase, EC 2.6.1.45
   Glyoxylate + L-Serine ⇌ Glycine + Hydroxypyruvate  (cytosol)

Oxidoreduction of electron transfer metabolites
1. Succinyl-coA reductase (NADPH), EC 1.2.1.76
   H+ + Nicotinamide adenine dinucleotide phosphate - reduced + Succinyl-CoA ⇌ Coenzyme A + Nicotinamide adenine dinucleotide phosphate + Succinic semialdehyde  (cytosol)

Energy Metabolism
1. Succinate dehydrogenase cytochrome b
   Flavin adenine dinucleotide reduced + Ubiquinone → Flavin adenine dinucleotide oxidized + Ubiquinol  (cytosol)
   Genes: WP_026147818.1

FUM transport
1. Succinate:fumarate antiporter
   Succinate [cytosol] + Fumarate [extracellular space] ⇌ Fumarate [cytosol] + Succinate [extracellular space]

Sulfur metabolism
1. Sulfite reductase (NADPH2), EC 1.8.1.2
   5 H+ + 3 Nicotinamide adenine dinucleotide phosphate - reduced + Sulfite → 3 H2O + Hydrogen sulfide + 3 Nicotinamide adenine dinucleotide phosphate  (cytosol)

Cofactor and Prosthetic Group Metabolism
1. Hydrogen peroxide reductase (thioredoxin), EC 1.11.1.16
   Hydrogen peroxide + Reduced thioredoxin → 2 H2O + Oxidized thioredoxin  (cytosol)
   Genes: (WP_017930802.1 and WP_017931174.1) or (WP_017930802.1 and WP_017932035.1)

Tryptophan metabolism
1. Tryptophan transaminase, EC 2.6.1.27
   2-Oxoglutarate + L-Tryptophan ⇌ L-Glutamate + Indolepyruvate  (cytosol)
   Genes: WP_017931643.1

Aminosugar metabolism
1. UDP-N-acetyl-D-glucosamine 2-epimerase (Hydrolysis), EC 5.1.3.7
   H2O + UDP-N-acetyl-D-glucosamine → N-Acetyl-D-mannosamine + H+ + UDP  (cytosol)
   Genes: WP_017931912.1 or WP_017931918.1